Starch and sucrose metabolism in Klebsiella quasipneumoniae
Subsystem of Klebsiella_quasipneumoniae_IF2SW_B3 (RamanLab/Metabolic-Modelling-of-the-ISS-Microbiome), a genome-scale metabolic model of Klebsiella quasipneumoniae. It holds 3 reactions.
The model file names no subsystems; reactions are grouped by the subsystem or pathway that their identifiers have in BiGG, VMH, KEGG or MetaCyc, so a group may be only a fragment of its pathway.

reaction | equation | compartment | EC | gene rule | PMID
UDPglucose:D-fructose-6-phosphate 2-alpha-D-glucosyltransferase | 6-Phosphosucrose + UDP → D-fructose-6-phosphate + UDP-glucose | cytosol | 2.4.1.14 | - | -
Maltodextrin glucosidase (maltotriose) | Amylotriose + H2O → Maltose + D-Glucose | cytosol | 3.2.1.20, 2.4.1.8 | - | -
Amylomaltase (maltotriose) | Maltotetraose + D-Glucose → Amylotriose + Maltose | cytosol | 2.4.1.25, 3.2.1.20, 2.4.1.8, 4.2.1.131 | - | -